# Folate transport and metabolism - Roseovarius sp. AK1035
KEGG pathway rok04981
Organism: Roseovarius sp. AK1035 (Prokaryotes > Bacteria > Alphaproteobacteria > Roseovarius)
Projected from a reference pathway through KEGG orthologs, so not all of it need apply to this organism.
Class: Organismal Systems > Digestive system

Genes
- RAK1035_0172: 5-formyltetrahydrofolate cyclo-ligase [K01934; EC 6.3.3.2]
- RAK1035_2672: 5-formyltetrahydrofolate cyclo-ligase [K01934; EC 6.3.3.2]
- RAK1035_0118: Serine hydroxymethyltransferase [K00600; EC 2.1.2.1]
- RAK1035_2660: Serine hydroxymethyltransferase [K00600; EC 2.1.2.1]
- RAK1035_2854: Pterin-binding enzyme domain protein [K00548; EC 2.1.1.13]
- RAK1035_2903: Betaine--homocysteine S-methyltransferase [K00548; EC 2.1.1.13]
